Trehalose biosynthesis in Parerythrobacter jejuensis

Class: Glycan biosynthesis. Proteins placed by automatic annotation (unreviewed entries).

Member: trehalose-phosphatase (EC 3.1.3.12). Genes: otsB (GRI94_09670, A0A845ARS6)
  alpha,alpha-trehalose 6-phosphate + H2O = alpha,alpha-trehalose + phosphate [RHEA:23420]
